CTP biosynthesis via de novo pathway in Paraburkholderia panacisoli

Class: Pyrimidine metabolism. Proteins placed by automatic annotation (unreviewed entries).

Sub-pathway: UDP from UMP (UMPK route)
Step 1 of 1: UMP kinase (EC 2.7.4.22). Genes: pyrH (FVF58_02120, A0A5B0HMQ8)
  UMP + ATP = UDP + ADP [RHEA:24400]

Sub-pathway: CTP from UDP
Step 2 of 2: CTP synthase (glutamine hydrolyzing) (EC 6.3.4.2). Genes: pyrG (FVF58_01535, A0A5B0HLN5)
  UTP + L-glutamine + ATP + H2O = CTP + L-glutamate + ADP + phosphate + 2 H(+) [RHEA:26426]
  L-glutamine + H2O = L-glutamate + NH4(+) [RHEA:15889]
  UTP + NH4(+) + ATP = CTP + ADP + phosphate + 2 H(+) [RHEA:16597]
